A KEGG organism pathway
Organism: Pongo pygmaeus (Bornean orangutan) (Eukaryotes > Animals > Mammals > Primates)
Derived from the reference map by orthology, which does not show that the pathway is active here.

Interactions and regulation (reference wiring, genes placed by orthology)
* Key: -> activation, -| inhibition, => induced expression, =| repressed expression, --- binding, -+- dissociation, ..> indirect effect, -/- lost interaction, ... state change.
* ADAM17 -> HBEGF
* HBEGF -> EGFR
* CXCL8/129035087 [IL8] -> CXCR1/CXCR2
* CXCR1/CXCR2 ..> ADAM10
* ADAM10 -> HBEGF
* CSK -| SRC/LYN
* PAK1 -> MAP3K14
* PAK1 ..> MAP2K4 (phosphorylation)
* MAP3K14 -> the complex of CHUK + IKBKG + IKBKB (phosphorylation)
* MAP2K4 -> MAPK10/MAPK9/MAPK8 (phosphorylation)
* MAPK10/MAPK9/MAPK8 -> JUN
* JUN => CXCL8/129035087 [IL8]; CXCL1/129035198 [CXCL1_2_3]/129035701 [CXCL1_2_3]
* CHUK phosphorylates NFKBIA
* NFKBIA -+- NFKB1/RELA
* NFKB1/RELA => CCL5; CXCL1/129035198 [CXCL1_2_3]/129035701 [CXCL1_2_3]; CXCL8/129035087 [IL8]
* IKBKB phosphorylates NFKBIA
* MAPK12 group (MAPK12, MAPK11, MAPK14, MAPK13) => CXCL8/129035087 [IL8]; CXCL1/129035198 [CXCL1_2_3]/129035701 [CXCL1_2_3]
* PTPRZ1 ..> GIT1 (phosphorylation)
* NOD1 ..> NFKB1/RELA
* ATP6V1H group (ATP6V1H, ATP6V1A, ATP6V0D1, ATP6V0D2, ATP6V1B1, ATP6V1B2, ATP6V1C2, ATP6V1C1, ATP6V1D, ATP6V1E1, ATP6V1E2, ATP6V1F, ATP6V1G3, ATP6V1G2, ATP6V1G1, ATP6V0E1, TCIRG1, ATP6V0A2, ATP6V0A1, ATP6V0A4, ATP6V0C, ATP6V0B, ATP6AP1, 129009845 [ATPeV1F], 129006085 [ATPeV1G], 129013254 [ATPeV1G], 129033493 [ATPeV1G], 129007271 [ATPeV0E], 129033618 [ATPeV0E], 129040110 [ATPeV0E], 129016773 [ATPeV0C]) is linked to H+ (relation type not given)

Genes
* PLCG1 (129021640): (RefSeq) 1-phosphatidylinositol 4,5-bisphosphate phosphodiesterase gamma-1 isoform X1 [K01116; EC 3.1.4.11]
* ATP6V1H (129042377): V-type H+-transporting ATPase subunit H [K02144]
* ATP6V1A (129033880): (RefSeq) V-type proton ATPase catalytic subunit A [K02145; EC 7.1.2.2]
* ATP6V0D1 (129015630): V-type H+-transporting ATPase subunit d [K02146]
* ATP6V0D2 (129043097): V-type H+-transporting ATPase subunit d [K02146]
* ATP6V1B1 (129030680): V-type H+-transporting ATPase subunit B [K02147]
* ATP6V1B2 (129042470): V-type H+-transporting ATPase subunit B [K02147]
* ATP6V1C2 (129030683): V-type H+-transporting ATPase subunit C [K02148]
* ATP6V1C1 (129042511): V-type H+-transporting ATPase subunit C [K02148]
* ATP6V1D (129012691): V-type H+-transporting ATPase subunit D [K02149]
* ATP6V1E1 (129023038): V-type H+-transporting ATPase subunit E [K02150]
* ATP6V1E2 (129025372): V-type H+-transporting ATPase subunit E [K02150]
* 129009845: V-type H+-transporting ATPase subunit F [K02151]
* ATP6V1F (129040353): V-type H+-transporting ATPase subunit F [K02151]
* 129006085: V-type H+-transporting ATPase subunit G [K02152]
* 129013254: V-type H+-transporting ATPase subunit G [K02152]
* ATP6V1G3 (129032395): V-type H+-transporting ATPase subunit G [K02152]
* 129033493: V-type H+-transporting ATPase subunit G [K02152]
* ATP6V1G2 (129038254): V-type H+-transporting ATPase subunit G [K02152]
* ATP6V1G1 (129044194): V-type H+-transporting ATPase subunit G [K02152]
* 129007271: V-type H+-transporting ATPase subunit e [K02153]
* 129033618: V-type H+-transporting ATPase subunit e [K02153]
* ATP6V0E1 (129036984): V-type H+-transporting ATPase subunit e [K02153]
* 129040110: V-type H+-transporting ATPase subunit e [K02153]
* TCIRG1 (129007204): V-type H+-transporting ATPase subunit a [K02154]
* ATP6V0A2 (129010135): V-type H+-transporting ATPase subunit a [K02154]
* ATP6V0A1 (129017276): V-type H+-transporting ATPase subunit a [K02154]
* ATP6V0A4 (129040318): V-type H+-transporting ATPase subunit a [K02154]
* ATP6V0C (129015995): V-type H+-transporting ATPase 16kDa proteolipid subunit [K02155]
* 129016773: V-type H+-transporting ATPase 16kDa proteolipid subunit [K02155]
* CASP3 (129034663): (RefSeq) caspase-3 [K02187; EC 3.4.22.56]
* NFKB1 (129034831): nuclear factor NF-kappa-B p105 subunit [K02580]
* ATP6V0B (129038313): V-type H+-transporting ATPase 21kDa proteolipid subunit [K03661]
* ATP6AP1 (129023943): V-type H+-transporting ATPase S1 subunit [K03662]
* CXCR1 (129032076): C-X-C chemokine receptor type 1 [K04175]
* EGFR (129040324): (RefSeq) epidermal growth factor receptor isoform X1 [K04361; EC 2.7.10.1]
* 129024652: Ras-related C3 botulinum toxin substrate 1 [K04392]
* RAC1 (129041044): Ras-related C3 botulinum toxin substrate 1 [K04392]
* CDC42 (129044198): cell division control protein 42 [K04393]
* PAK1 (129007242): (RefSeq) serine/threonine-protein kinase PAK 1 [K04409; EC 2.7.11.1]
* MAP2K4 (129016682): (RefSeq) dual specificity mitogen-activated protein kinase kinase 4 isoform X1 [K04430; EC 2.7.12.2]
* MAPK10 (129035125): (RefSeq) mitogen-activated protein kinase 10 isoform X1 [K04440; EC 2.7.11.24]
* MAPK9 (129036749): (RefSeq) mitogen-activated protein kinase 9 isoform X1 [K04440; EC 2.7.11.24]
* MAPK8 (129045142): (RefSeq) mitogen-activated protein kinase 8 isoform X1 [K04440; EC 2.7.11.24]
* MAPK12 (129023434): (RefSeq) mitogen-activated protein kinase 12 isoform X7 [K04441; EC 2.7.11.24]
* MAPK11 (129023436): (RefSeq) mitogen-activated protein kinase 11 isoform X1 [K04441; EC 2.7.11.24]
* MAPK14 (129038359): (RefSeq) mitogen-activated protein kinase 14 isoform X2 [K04441; EC 2.7.11.24]
* MAPK13 (129038547): (RefSeq) mitogen-activated protein kinase 13 isoform X1 [K04441; EC 2.7.11.24]
* JUN (129036837): transcription factor AP-1 [K04448]
* MAP3K14 (129018414): (RefSeq) mitogen-activated protein kinase kinase kinase 14 [K04466; EC 2.7.11.25]
* CHUK (129006790): (RefSeq) inhibitor of nuclear factor kappa-B kinase subunit alpha isoform X1 [K04467; EC 2.7.11.10]
* NFKBIA (129013001): NF-kappa-B inhibitor alpha [K04734]
* RELA (129008417): transcription factor p65 [K04735]
* CXCR2 (129032051): C-X-C chemokine receptor type 2 [K05050]
* MET (129040721): (RefSeq) hepatocyte growth factor receptor isoform X1 [K05099; EC 2.7.10.1]
* CXCL1 (129035073): growth-regulated alpha protein [K05505]
* 129035198: C-X-C motif chemokine 3 [K05505]
* 129035701: C-X-C motif chemokine 2 [K05505]
* SRC (129021838): (RefSeq) proto-oncogene tyrosine-protein kinase Src isoform X1 [K05704; EC 2.7.10.2]
* CSK (129014306): (RefSeq) tyrosine-protein kinase CSK [K05728; EC 2.7.10.4]
* GIT1 (129017565): G protein-coupled receptor kinase interactor 1 [K05737]
* LYN (129042316): (RefSeq) tyrosine-protein kinase Lyn isoform X1 [K05854; EC 2.7.10.2]
* PLCG2 (129015232): (RefSeq) 1-phosphatidylinositol 4,5-bisphosphate phosphodiesterase gamma-2 isoform X1 [K05859; EC 3.1.4.11]
* ADAM17 (129029614): (RefSeq) disintegrin and metalloproteinase domain-containing protein 17 isoform X1 [K06059; EC 3.4.24.86]
* F11R (129006181): junctional adhesion molecule 1 [K06089]
* ADAM10 (129013591): (RefSeq) disintegrin and metalloproteinase domain-containing protein 10 [K06704; EC 3.4.24.81]
* JAM2 (129022501): junctional adhesion molecule 2 [K06735]
* JAM3 (129008937): junctional adhesion molecule 3 [K06785]
* IGSF5 (129022549): junctional adhesion molecule 4 [K06786]
* IKBKB (129043119): (RefSeq) inhibitor of nuclear factor kappa-B kinase subunit beta isoform X2 [K07209; EC 2.7.11.10]
* IKBKG (129023798): inhibitor of nuclear factor kappa-B kinase subunit gamma [K07210]
* PTPN11 (129009931): (RefSeq) tyrosine-protein phosphatase non-receptor type 11 isoform X1 [K07293; EC 3.1.3.48]
* 129033816: LOW QUALITY PROTEIN: tyrosine-protein phosphatase non-receptor type 11-like [K07293; EC 3.1.3.48]
* PTPRZ1 (129041161): (RefSeq) receptor-type tyrosine-protein phosphatase zeta isoform X1 [K08114; EC 3.1.3.48]
* HBEGF (129037272): heparin-binding EGF-like growth factor [K08523]
* NOD1 (129040296): nucleotide-binding oligomerization domain-containing protein 1 [K08727]
* 129035087: interleukin-8-like [K10030]
* CXCL8 (129035726): (RefSeq) interleukin-8 [K10030]
* CCL5 (129017175): (RefSeq) C-C motif chemokine 5 [K12499]

Name of this pathway: Epithelial cell signaling in Helicobacter pylori infection - Pongo pygmaeus (Bornean orangutan)
KEGG pathway ppyg05120
Class: Human Diseases > Infectious disease: bacterial
